A KEGG organism pathway
Organism: Aminobacter aminovorans (Prokaryotes > Bacteria > Alphaproteobacteria > Aminobacter)
Genes are placed on KEGG's reference pathway by orthology. The organism may not use every step.

Genes
AA2016_1435: hypothetical protein [K01921; EC 6.3.2.4]
AA2016_2811: D-alanine--D-alanine ligase [K01921; EC 6.3.2.4]
AA2016_0589: hypothetical protein [K01775; EC 5.1.1.1]
AA2016_1996: Mur ligase middle domain-containing protein [K01929; EC 6.3.2.10]
AA2016_2804: UDP-N-acetylmuramoylalanyl-D-glutamyl-2,6-diaminopimelate--D-alanyl-D-alanine ligase [K01929; EC 6.3.2.10]
AA2016_2805: phospho-N-acetylmuramoyl-pentapeptide-transferase [K01000; EC 2.7.8.13]
AA2016_2808: UDP-diphospho-muramoylpentapeptide beta-N-acetylglucosaminyltransferase [K02563; EC 2.4.1.227]

The pathway described above: Vancomycin resistance - Aminobacter aminovorans
KEGG pathway aak01502
Class: Human Diseases > Drug resistance: antimicrobial
